# Oxidative phosphorylation - Pseudocitrobacter corydidari
KEGG pathway psgc00190
Organism: Pseudocitrobacter corydidari (Prokaryotes > Bacteria > Enterobacteria > Pseudocitrobacter)
Genes are placed on KEGG's reference pathway by orthology. The organism may not use every step.
Class: Metabolism > Energy metabolism

[Reactions]
  Succinate + Quinone => Fumarate + Hydroquinone. Quinone + Succinate <=> Hydroquinone + Fumarate (R02164, EC 1.3.5.1). Catalysed by succinate dehydrogenase flavoprotein subunit: sdhA (G163CM_21270); succinate dehydrogenase iron-sulfur subunit: sdhB (G163CM_21260); succinate dehydrogenase cytochrome b subunit: sdhC (G163CM_21290); succinate dehydrogenase membrane anchor subunit: sdhD (G163CM_21280); succinate dehydrogenase flavoprotein subunit: frdA (G163CM_31390); succinate dehydrogenase iron-sulfur subunit: frdB (G163CM_31400); succinate dehydrogenase subunit C: frdC (G163CM_31410); succinate dehydrogenase subunit D: frdD (G163CM_31420).
  Ubiquinone + NADH + H+ => Ubiquinol + NAD+. Ubiquinone + NADH + H+ + 4 H+ <=> Ubiquinol + NAD+ + 4 H+ (R11945, EC 7.1.1.2). Catalysed by NADH-quinone oxidoreductase subunit A: ndhC (G163CM_03680); NADH-quinone oxidoreductase subunit B: nuoB (G163CM_03690); NADH-quinone oxidoreductase subunit E: nuoE (G163CM_03710); NADH-quinone oxidoreductase subunit F: nuoF (G163CM_03720); NADH-quinone oxidoreductase subunit G: nuoG (G163CM_03730); NADH-quinone oxidoreductase subunit H: nuoH (G163CM_03740); NADH-quinone oxidoreductase subunit I: nuoI (G163CM_03750); NADH-quinone oxidoreductase subunit J: nuoJ (G163CM_03760); NADH-quinone oxidoreductase subunit K: nuoK (G163CM_03770); NADH-quinone oxidoreductase subunit L: nuoL (G163CM_03780); NADH-quinone oxidoreductase subunit M: nuoM (G163CM_03790); NADH-quinone oxidoreductase subunit N: nuoN (G163CM_03800); NADH-quinone oxidoreductase subunit C/D: nuoC (G163CM_03700).

[Other genes on the map]
  cydX (G163CM_21140): Cytochrome bd-I ubiquinol oxidase subunit X [K00424; EC 7.1.1.7]
  G163CM_13330: hypothetical protein [K00425; EC 7.1.1.7]
  cydA (G163CM_21160): Cytochrome bd-I ubiquinol oxidase subunit 1 [K00425; EC 7.1.1.7]
  cydB_1 (G163CM_13340): Cytochrome bd-I ubiquinol oxidase subunit 2 [K00426; EC 7.1.1.7]
  cydB_2 (G163CM_21150): Cytochrome bd-I ubiquinol oxidase subunit 2 [K00426; EC 7.1.1.7]
  ppk (G163CM_01610): Polyphosphate kinase [K00937; EC 2.7.4.1]
  ppa (G163CM_30720): Inorganic pyrophosphatase [K01507; EC 3.6.1.1]
  atpB (G163CM_35750): F-type H+-transporting ATPase subunit a [K02108]
  atpF (G163CM_35730): F-type H+-transporting ATPase subunit b [K02109]
  atpE (G163CM_35740): F-type H+-transporting ATPase subunit c [K02110]
  atpA (G163CM_35710): ATP synthase subunit alpha [K02111; EC 7.1.2.2, 7.2.2.1]
  atpD (G163CM_35690): ATP synthase subunit beta [K02112; EC 7.1.2.2, 7.2.2.1]
  atpH (G163CM_35720): F-type H+-transporting ATPase subunit delta [K02113]
  atpC (G163CM_35680): F-type H+-transporting ATPase subunit epsilon [K02114]
  atpG (G163CM_35700): F-type H+-transporting ATPase subunit gamma [K02115]
  cyoE (G163CM_24170): Protoheme IX farnesyltransferase [K02257; EC 2.5.1.141]
  cyoA (G163CM_24130): Cytochrome bo(3) ubiquinol oxidase subunit 2 [K02297; EC 7.1.1.3]
  cyoB (G163CM_24140): Cytochrome bo(3) ubiquinol oxidase subunit 1 [K02298; EC 7.1.1.3]
  cyoC (G163CM_24150): cytochrome o ubiquinol oxidase subunit III [K02299]
  cyoD (G163CM_24160): cytochrome o ubiquinol oxidase subunit IV [K02300]
  ndh (G163CM_10170): NADH dehydrogenase [K03885; EC 1.6.5.9]
  G163CM_38320: NADH dehydrogenase-like protein [K03885; EC 1.6.5.9]
  ppaC (G163CM_23010): putative manganese-dependent inorganic pyrophosphatase [K15986; EC 3.6.1.1]

[Modules complete in this genome]
  Fumarate reductase, prokaryotes (M00150)
  Cytochrome bd ubiquinol oxidase (M00153)
  NADH:quinone oxidoreductase, prokaryotes (M00144)
  Succinate dehydrogenase, prokaryotes (M00149)
  Cytochrome o ubiquinol oxidase (M00417)
  F-type ATPase, prokaryotes and chloroplasts (M00157)
